Tyrosine metabolism - Paraburkholderia sprentiae
KEGG pathway pspw00350
Organism: Paraburkholderia sprentiae (Prokaryotes > Bacteria > Betaproteobacteria > Paraburkholderia)
Derived from the reference map by orthology, which does not show that the pathway is active here.
Class: Metabolism > Amino acid metabolism

[Tyrosine degradation, tyrosine => homogentisate (module M00044, complete in this genome)]
1. L-Tyrosine <=> 3-(4-Hydroxyphenyl)pyruvate. L-Tyrosine + 2-Oxoglutarate <=> 3-(4-Hydroxyphenyl)pyruvate + L-Glutamate (R00734, EC 2.6.1.57, 2.6.1.9). Catalysed by histidinol-phosphate aminotransferase: hisC (BJG93_14415), hisC (BJG93_01165), hisC (BJG93_11080); aromatic-amino-acid transaminase: BJG93_26265, BJG93_07610.
2. 3-(4-Hydroxyphenyl)pyruvate => Homogentisate. 3-(4-Hydroxyphenyl)pyruvate + Oxygen <=> Homogentisate + CO2 (R02521, EC 1.13.11.27). Catalysed by 4-hydroxyphenylpyruvate dioxygenase: hppD (BJG93_13835), BJG93_20630.
3. Homogentisate => 4-Maleylacetoacetate. Homogentisate + Oxygen <=> 4-Maleylacetoacetate (R02519, EC 1.13.11.5). Catalysed by homogentisate 1,2-dioxygenase: hmgA (BJG93_10175), hmgA (BJG93_23965).
4. 4-Maleylacetoacetate <=> 4-Fumarylacetoacetate (R03181, EC 5.2.1.2). Catalysed by maleylacetoacetate isomerase: maiA (BJG93_32545), maiA (BJG93_11125).
5. 4-Fumarylacetoacetate => Acetoacetate + Fumarate. Acetoacetate + Fumarate <=> 4-Fumarylacetoacetate + H2O (R01364, EC 3.7.1.2). Catalysed by fumarylacetoacetase: fahA (BJG93_23960); fumarylacetoacetate (FAA) hydrolase: BJG93_11505.

[Further reactions]
* 2,5-Dihydroxybenzoate => Maleylpyruvate. 2,5-Dihydroxybenzoate + Oxygen <=> Maleylpyruvate (R02656, EC 1.13.11.4). Catalysed by gentisate 1,2-dioxygenase: BJG93_04730.
* 3-Fumarylpyruvate => Pyruvate + Fumarate. 3-Fumarylpyruvate + H2O <=> Fumarate + Pyruvate (R01085, EC 3.7.1.20). Catalysed by fumarylpyruvate hydrolase: BJG93_11130.
* 2,4-Dihydroxyhept-2-enedioate => Succinate semialdehyde. Succinate semialdehyde + Pyruvate <=> 2,4-Dihydroxyhept-2-enedioate (R01647, EC 4.1.2.52). Catalysed by 4-hydroxy-2-oxoheptanedioate aldolase: BJG93_19270.
* Succinate semialdehyde => Succinate. Succinate semialdehyde + NAD+ + H2O <=> Succinate + NADH + H+ (R00713, EC 1.2.1.16). Catalysed by succinate-semialdehyde dehydrogenase / glutarate-semialdehyde dehydrogenase: BJG93_28835, gabD (BJG93_31330), BJG93_27640, BJG93_04240.
* Succinate semialdehyde => Succinate. Succinate semialdehyde + NADP+ + H2O <=> Succinate + NADPH + H+ (R00714, EC 1.2.1.16, 1.2.1.79). Catalysed by succinate-semialdehyde dehydrogenase / glutarate-semialdehyde dehydrogenase: BJG93_28835, gabD, BJG93_27640, BJG93_04240.
* (R)-3-(4-Hydroxyphenyl)lactate <=> 3-(4-Hydroxyphenyl)pyruvate. (R)-3-(4-Hydroxyphenyl)lactate + NAD+ <=> 3-(4-Hydroxyphenyl)pyruvate + NADH + H+ (R03337, EC 1.1.1.237). Catalysed by hydroxycarboxylate dehydrogenase B: BJG93_25975.
* (R)-3-(4-Hydroxyphenyl)lactate <=> 3-(4-Hydroxyphenyl)pyruvate. (R)-3-(4-Hydroxyphenyl)lactate + NADP+ <=> 3-(4-Hydroxyphenyl)pyruvate + NADPH + H+ (R03339, EC 1.1.1.237). Catalysed by hydroxycarboxylate dehydrogenase B: BJG93_25975.
* 3,4-Dihydroxyphenylethyleneglycol <=> 3,4-Dihydroxymandelaldehyde. 3,4-Dihydroxyphenylethyleneglycol + NAD+ <=> 3,4-Dihydroxymandelaldehyde + NADH + H+ (R04880, EC 1.1.1.1). Catalysed by S-(hydroxymethyl)glutathione dehydrogenase / alcohol dehydrogenase: BJG93_16055; alcohol dehydrogenase, propanol-preferring: BJG93_28275.

[Modules complete in this genome]
* Tyrosine degradation, tyrosine => homogentisate (M00044)
